Lipoprotein biosynthesis (diacylglyceryl transfer) in Absicoccus porci

Class: Protein modification. Proteins placed by automatic annotation (unreviewed entries).

Member: phosphatidylglycerol--prolipoprotein diacylglyceryl transferase (EC 2.5.1.145). Genes: lgt (EDX97_07490, A0A3N0I0Q6)
  L-cysteinyl-[prolipoprotein] + a 1,2-diacyl-sn-glycero-3-phospho-(1'-sn-glycerol) = an S-1,2-diacyl-sn-glyceryl-L-cysteinyl-[prolipoprotein] + sn-glycerol 1-phosphate + H(+) [RHEA:56712]
